A KEGG organism pathway
Organism: Castellaniella ginsengisoli (Prokaryotes > Bacteria > Betaproteobacteria > Castellaniella)
Projected from a reference pathway through KEGG orthologs, so not all of it need apply to this organism.

## Reaction sequence 1 (genes listed for only part of it)
1) Tetrahydrofolate <=> 5,10-Methylenetetrahydrofolate. 5,10-Methylenetetrahydrofolate + Glycine + H2O <=> Tetrahydrofolate + L-Serine (R00945, EC 2.1.2.1). Catalysed by glycine hydroxymethyltransferase: glyA (ABRZ00_06780).
2) 5,10-Methylenetetrahydrofolate <=> 5,10-Methenyltetrahydrofolate. 5,10-Methylenetetrahydrofolate + NADP+ <=> 5,10-Methenyltetrahydrofolate + NADPH (R01220, EC 1.5.1.5). Catalysed by methylenetetrahydrofolate dehydrogenase (NADP+) / methenyltetrahydrofolate cyclohydrolase: folD (ABRZ00_12365).
3) 5,10-Methenyltetrahydrofolate <=> 10-Formyltetrahydrofolate. 5,10-Methenyltetrahydrofolate + H2O <=> 10-Formyltetrahydrofolate + H+ (R01655, EC 3.5.4.9). Catalysed by methylenetetrahydrofolate dehydrogenase (NADP+) / methenyltetrahydrofolate cyclohydrolase: folD.
4) 10-Formyltetrahydrofolate <=> Tetrahydrofolate. Reaction R00943. No gene is listed for this step.

## Reaction sequence 2 (genes listed for only part of it)
1) L-Methionine => S-Adenosyl-L-methionine. Orthophosphate + Diphosphate + S-Adenosyl-L-methionine <=> ATP + L-Methionine + H2O (R00177, EC 2.5.1.6). Catalysed by S-adenosylmethionine synthetase: metK (ABRZ00_04180).
2) S-Adenosyl-L-methionine => S-Adenosyl-L-homocysteine. S-Adenosyl-L-methionine + DNA cytosine <=> S-Adenosyl-L-homocysteine + 5-Methylcytosine in DNA (R04858, EC 2.1.1.37). Catalysed by DNA (cytosine-5)-methyltransferase 1: ABRZ00_00465.
3) S-Adenosyl-L-homocysteine => L-Homocysteine. S-Adenosyl-L-homocysteine + H2O <=> Adenosine + L-Homocysteine (R00192, EC 3.13.2.1). Catalysed by adenosylhomocysteinase: ahcY (ABRZ00_04155).
4) L-Serine + L-Homocysteine => L-Cystathionine. Reaction R01290. No gene is listed for this step.

## Further reactions
- 5-Methyltetrahydrofolate <=> Tetrahydrofolate. 5-Methyltetrahydrofolate + L-Homocysteine <=> Tetrahydrofolate + L-Methionine (R00946, EC 2.1.1.13). Catalysed by 5-methyltetrahydrofolate--homocysteine methyltransferase: metH (ABRZ00_03445).
- Tetrahydrofolate <=> 5,10-Methylenetetrahydrofolate. [Protein]-S8-aminomethyldihydrolipoyllysine + Tetrahydrofolate <=> Dihydrolipoylprotein + 5,10-Methylenetetrahydrofolate + Ammonia (R04125, EC 2.1.2.10). Catalysed by glycine cleavage system T protein (aminomethyltransferase): gcvT (ABRZ00_08700).
- 5,10-Methylenetetrahydrofolate <=> Dihydrofolate. dUMP + 5,10-Methylenetetrahydrofolate <=> Dihydrofolate + dTMP (R02101, EC 2.1.1.45). Catalysed by thymidylate synthase: ABRZ00_07780.
- Dihydrofolate <=> Tetrahydrofolate. Tetrahydrofolate + NAD+ <=> Dihydrofolate + NADH + H+ (R00936, EC 1.5.1.3). Catalysed by dihydrofolate reductase: ABRZ00_08720.
- Dihydrofolate <=> Tetrahydrofolate. Tetrahydrofolate + NADP+ <=> Dihydrofolate + NADPH + H+ (R00939, EC 1.5.1.3). Catalysed by dihydrofolate reductase: ABRZ00_08720.
- 5,10-Methylenetetrahydrofolate => 5-Methyltetrahydrofolate. 5-Methyltetrahydrofolate + NAD+ <=> 5,10-Methylenetetrahydrofolate + NADH + H+ (R07168, EC 1.5.1.54). Catalysed by methylenetetrahydrofolate reductase (NADH): metF (ABRZ00_04145).
- 5,10-Methenyltetrahydrofolate => Folinic acid. Folinic acid <=> 5,10-Methenyltetrahydrofolate + H2O (R02300, EC 2.1.2.10). Catalysed by glycine cleavage system T protein (aminomethyltransferase): gcvT.
- Folinic acid => 5,10-Methenyltetrahydrofolate. ATP + Folinic acid + H+ <=> ADP + Orthophosphate + 5,10-Methenyltetrahydrofolate (R02301, EC 6.3.3.2). Catalysed by 5-formyltetrahydrofolate cyclo-ligase: ABRZ00_04140.
- 5,10-Methenyltetrahydrofolate => Tetrahydrofolate. 5'-Phosphoribosylglycinamide + 5,10-Methenyltetrahydrofolate + H2O <=> 5'-Phosphoribosyl-N-formylglycinamide + Tetrahydrofolate (R04326, EC 2.1.2.2). Catalysed by phosphoribosylglycinamide formyltransferase 1: purN (ABRZ00_11120).
- 10-Formyltetrahydrofolate => Tetrahydrofolate. 10-Formyltetrahydrofolate + H2O <=> Formate + Tetrahydrofolate (R00944, EC 3.5.1.10). Catalysed by formyltetrahydrofolate deformylase: purU (ABRZ00_08880).
- 10-Formyltetrahydrofolate <=> Tetrahydrofolate. 10-Formyltetrahydrofolate + 5'-Phosphoribosylglycinamide <=> Tetrahydrofolate + 5'-Phosphoribosyl-N-formylglycinamide (R04325, EC 2.1.2.2). Catalysed by phosphoribosylglycinamide formyltransferase 1: purN.
- 10-Formyltetrahydrofolate <=> Tetrahydrofolate. 10-Formyltetrahydrofolate + 1-(5'-Phosphoribosyl)-5-amino-4-imidazolecarboxamide <=> Tetrahydrofolate + 1-(5'-Phosphoribosyl)-5-formamido-4-imidazolecarboxamide (R04560, EC 2.1.2.3). Catalysed by phosphoribosylaminoimidazolecarboxamide formyltransferase / IMP cyclohydrolase: purH (ABRZ00_09020).
- Folate => Tetrahydrofolate. Tetrahydrofolate + 2 NAD+ <=> Folate + 2 NADH + 2 H+ (R00937, EC 1.5.1.3). Catalysed by dihydrofolate reductase: ABRZ00_08720.
- Folate => Tetrahydrofolate. Tetrahydrofolate + 2 NADP+ <=> Folate + 2 NADPH + 2 H+ (R00940, EC 1.5.1.3). Catalysed by dihydrofolate reductase: ABRZ00_08720.
- Folate <=> Dihydrofolate. Dihydrofolate + NAD+ <=> Folate + NADH + H+ (R02235, EC 1.5.1.3). Catalysed by dihydrofolate reductase: ABRZ00_08720.
- Folate <=> Dihydrofolate. Dihydrofolate + NADP+ <=> Folate + NADPH + H+ (R02236, EC 1.5.1.3). Catalysed by dihydrofolate reductase: ABRZ00_08720.

## Other genes on the map
- gcvP (ABRZ00_08710): (GenBank) aminomethyl-transferring glycine dehydrogenase [K00281; EC 1.4.4.2]
- lpdA (ABRZ00_09730): (GenBank) dihydrolipoyl dehydrogenase [K00382; EC 1.8.1.4]
- lpdA (ABRZ00_11440): (GenBank) dihydrolipoyl dehydrogenase [K00382; EC 1.8.1.4]
- lpdA (ABRZ00_12340): (GenBank) dihydrolipoyl dehydrogenase [K00382; EC 1.8.1.4]
- ABRZ00_12380: dihydrolipoyl dehydrogenase [K00382; EC 1.8.1.4]
- gcvH (ABRZ00_08705): (GenBank) glycine cleavage system protein GcvH [K02437]
- ABRZ00_02575

The pathway described above: One carbon pool by folate - Castellaniella ginsengisoli
KEGG pathway cgin00670
Class: Metabolism > Metabolism of cofactors and vitamins

## Modules complete in this genome
- Glycine cleavage system (M00621)
